A KEGG organism pathway
Organism: Pseudomonas yamanorum (Prokaryotes > Bacteria > other Gammaproteobacteria > Pseudomonas)
Derived from the reference map by orthology, which does not show that the pathway is active here.

## Genes
* AK972_4231: Transcription-repair coupling factor [K03723; EC 5.6.2.4]
* AK972_0429: Excinuclease ABC subunit A [K03701]
* AK972_3482: Excinuclease ABC subunit A like-protein [K03701]
* AK972_3889: Excinuclease ABC subunit B [K03702]
* AK972_2108: Excinuclease ABC subunit C [K03703]
* AK972_5998: ATP-dependent DNA helicase UvrD/PcrA [K03657; EC 5.6.2.4]
* AK972_5852: DNA polymerase I [K02335; EC 2.7.7.7]
* AK972_0222: DNA ligase [K01972; EC 6.5.1.2]
* AK972_4292: DNA ligase [K01972; EC 6.5.1.2]
* AK972_2960: DinG family ATP-dependent helicase [K10844; EC 5.6.2.3]

Name of this pathway: Nucleotide excision repair - Pseudomonas yamanorum
KEGG pathway pym03420
Class: Genetic Information Processing > Replication and repair
